A KEGG organism pathway
Organism: Flavihumibacter rivuli (Prokaryotes > Bacteria > Bacteroidota > Flavihumibacter)
Genes are placed on KEGG's reference pathway by orthology. The organism may not use every step.
Only part of this genome's gene assignments is listed here.

[Reactions]
* 5-Fluoromuconolactone => 2-Maleylacetate. 5-Fluoromuconolactone + H2O <=> 2-Maleylacetate + Hydrofluoric acid (R08120, EC 3.1.1.45). Catalysed by carboxymethylenebutenolidase: KJS94_07660.
* 4-Fluoromuconolactone => 2-Maleylacetate. 4-Fluoromuconolactone + H2O <=> 2-Maleylacetate + Hydrofluoric acid (R08121, EC 3.1.1.45). Catalysed by carboxymethylenebutenolidase: KJS94_07660.

Name of this pathway: Fluorobenzoate degradation - Flavihumibacter rivuli
KEGG pathway flv00364
Class: Metabolism > Xenobiotics biodegradation and metabolism
